Type IVB secretion/DNA transfer system in Effusibacillus dendaii skT53

Genome GCF_015097055.1 (Bacilli); 1 of 7 orthologous groups present.

- DotG, Type IVB secretion/DNA transfer system protein DotG/IcmE, contains pentapeptide repeats (COG1357): skT53_RS07605 (WP_200760496.1, 177 aa)
Not found in this genome: DotC (COG6034), DotD (COG6035), DotE (COG6036), DotF (COG6037), DotH (COG6038), DotN (COG6039)
